L-proline degradation into L-glutamate in Colletotrichum fioriniae PJ7

Class: Amino-acid degradation. Proteins placed by automatic annotation (unreviewed entries).

Sub-pathway: L-glutamate from L-proline
Step 2 of 2: L-glutamate gamma-semialdehyde dehydrogenase (EC 1.2.1.88). Genes: CFIO01_02460 (A0A010QAD3), CFIO01_05029 (A0A010RFZ5), CFIO01_08808 (A0A010S146)
  L-glutamate 5-semialdehyde + NAD(+) + H2O = L-glutamate + NADH + 2 H(+) [RHEA:30235]
